MapMan bin: Carbohydrate metabolism > nucleotide sugar biosynthesis > UDP-D-galacturonic acid biosynthesis > UDP-D-glucuronic acid 4-epimerase
Species: Chenopodium quinoa
Database: MapMan bin assignment (MapMan store resource 546)
Identifier: 3.13.4.1
Parent bin: Carbohydrate metabolism > nucleotide sugar biosynthesis > UDP-D-galacturonic acid biosynthesis

Genes assigned to this bin (7):
- aur62004196-ra
- aur62010505-ra
- aur62017396-ra
- aur62018558-ra
- aur62020860-ra
- aur62028399-ra
- aur62039762-ra
